# Biotin metabolism - Legionella lansingensis
KEGG pathway llg00780
Organism: Legionella lansingensis (Prokaryotes > Bacteria > other Gammaproteobacteria > Legionella)
Projected from a reference pathway through KEGG orthologs, so not all of it need apply to this organism.
Class: Metabolism > Metabolism of cofactors and vitamins

Pimeloyl-ACP biosynthesis, BioC-BioH pathway, malonyl-ACP => pimeloyl-ACP (module M00572, complete in this genome)
1) Malonyl-[acyl-carrier protein] => Malonyl-[acp] methyl ester. S-Adenosyl-L-methionine + Malonyl-[acyl-carrier protein] <=> S-Adenosyl-L-homocysteine + Malonyl-[acp] methyl ester (R09543, EC 2.1.1.197). Catalysed by malonyl-CoA O-methyltransferase: bioC (44548918_02010).
2) Malonyl-[acp] methyl ester => 3-Ketoglutaryl-[acp] methyl ester. Malonyl-[acp] methyl ester + Malonyl-[acyl-carrier protein] <=> 3-Ketoglutaryl-[acp] methyl ester + CO2 + Acyl-carrier protein (R10115, EC 2.3.1.179, 2.3.1.41). Catalysed by 3-oxoacyl-[acyl-carrier-protein] synthase I: fabFn (44548918_00270); 3-oxoacyl-[acyl-carrier-protein] synthase II: fabB_1 (44548918_00101), fabFc (44548918_00269), fabB_2 (44548918_01352).
3) 3-Ketoglutaryl-[acp] methyl ester => 3-Hydroxyglutaryl-[acp] methyl ester. 3-Ketoglutaryl-[acp] methyl ester + NADPH + H+ <=> 3-Hydroxyglutaryl-[acp] methyl ester + NADP+ (R10116, EC 1.1.1.100). Catalysed by 3-oxoacyl-[acyl-carrier protein] reductase: fabG_5 (44548918_01350).
4) 3-Hydroxyglutaryl-[acp] methyl ester => Enoylglutaryl-[acp] methyl ester. 3-Hydroxyglutaryl-[acp] methyl ester <=> Enoylglutaryl-[acp] methyl ester + H2O (R10117, EC 4.2.1.59). Catalysed by 3-hydroxyacyl-[acyl-carrier-protein] dehydratase: fabZ (44548918_00484).
5) Enoylglutaryl-[acp] methyl ester => Glutaryl-[acp] methyl ester. Enoylglutaryl-[acp] methyl ester + NADPH + H+ <=> Glutaryl-[acp] methyl ester + NADP+ (R10118, EC 1.3.1.10). Catalysed by enoyl-[acyl-carrier protein] reductase I: fabI (44548918_00611).
6) Glutaryl-[acp] methyl ester => 3-Ketopimeloyl-[acp] methyl ester. Glutaryl-[acp] methyl ester + Malonyl-[acyl-carrier protein] <=> 3-Ketopimeloyl-[acp] methyl ester + CO2 + Acyl-carrier protein (R10119, EC 2.3.1.179, 2.3.1.41). Catalysed by 3-oxoacyl-[acyl-carrier-protein] synthase I: fabFn; 3-oxoacyl-[acyl-carrier-protein] synthase II: fabB_1, fabFc, fabB_2.
7) 3-Ketopimeloyl-[acp] methyl ester => 3-Hydroxypimeloyl-[acp] methyl ester. 3-Ketopimeloyl-[acp] methyl ester + NADPH + H+ <=> 3-Hydroxypimeloyl-[acp] methyl ester + NADP+ (R10120, EC 1.1.1.100). Catalysed by 3-oxoacyl-[acyl-carrier protein] reductase: fabG_5.
8) 3-Hydroxypimeloyl-[acp] methyl ester => Enoylpimeloyl-[acp] methyl ester. 3-Hydroxypimeloyl-[acp] methyl ester <=> Enoylpimeloyl-[acp] methyl ester + H2O (R10121, EC 4.2.1.59). Catalysed by 3-hydroxyacyl-[acyl-carrier-protein] dehydratase: fabZ.
9) Enoylpimeloyl-[acp] methyl ester => Pimeloyl-[acyl-carrier protein] methyl ester. Enoylpimeloyl-[acp] methyl ester + NADPH + H+ <=> Pimeloyl-[acyl-carrier protein] methyl ester + NADP+ (R10122, EC 1.3.1.10). Catalysed by enoyl-[acyl-carrier protein] reductase I: fabI.
10) Pimeloyl-[acyl-carrier protein] methyl ester => Pimeloyl-[acyl-carrier protein]. Pimeloyl-[acyl-carrier protein] methyl ester + H2O <=> Pimeloyl-[acyl-carrier protein] + Methanol (R09725, EC 3.1.1.85). Catalysed by pimeloyl-[acyl-carrier protein] methyl ester esterase: bioH (44548918_01422).

Biotin biosynthesis, pimeloyl-ACP/CoA => biotin (module M00123, complete in this genome)
1) Pimeloyl-[acyl-carrier protein] => 8-Amino-7-oxononanoate. Pimeloyl-[acyl-carrier protein] + L-Alanine <=> 8-Amino-7-oxononanoate + Acyl-carrier protein + CO2 (R10124, EC 2.3.1.47). Catalysed by 8-amino-7-oxononanoate synthase: bioF (44548918_01421).
2) New starting compound: Pimeloyl-CoA => 8-Amino-7-oxononanoate. Pimeloyl-CoA + L-Alanine <=> 8-Amino-7-oxononanoate + CoA + CO2 (R03210, EC 2.3.1.47). Catalysed by 8-amino-7-oxononanoate synthase: bioF.
3) 8-Amino-7-oxononanoate => 7,8-Diaminononanoate. S-Adenosyl-L-methionine + 8-Amino-7-oxononanoate <=> S-Adenosyl-4-methylthio-2-oxobutanoate + 7,8-Diaminononanoate (R03231, EC 2.6.1.62). Catalysed by adenosylmethionine---8-amino-7-oxononanoate aminotransferase: bioA (44548918_01419).
4) 7,8-Diaminononanoate => Dethiobiotin. ATP + 7,8-Diaminononanoate + CO2 <=> ADP + Orthophosphate + Dethiobiotin (R03182, EC 6.3.3.3). Catalysed by dethiobiotin synthetase: bioD (44548918_01423).
5) Dethiobiotin => Biotin. Dethiobiotin + Sulfur donor + 2 S-Adenosyl-L-methionine + 2 e- + 2 H+ <=> Biotin + 2 L-Methionine + 2 5'-Deoxyadenosine (R01078, EC 2.8.1.6). Catalysed by biotin synthase: bioB (44548918_01420).

Further reactions
8-Amino-7-(carboxyamino)nonanoate => Dethiobiotin. 8-Amino-7-(carboxyamino)nonanoate + ATP <=> Dethiobiotin + ADP + Orthophosphate (R12934, EC 6.3.3.3). Catalysed by dethiobiotin synthetase: bioD.
Biotin => Biotinyl-5'-AMP. ATP + Biotin <=> Diphosphate + Biotinyl-5'-AMP (R01074, EC 6.3.4.15). Catalysed by BirA family transcriptional regulator, biotin operon repressor / biotin---[acetyl-CoA-carboxylase] ligase: birA (44548918_01735).
Biotinyl-5'-AMP => Holo-[carboxylase]. Biotinyl-5'-AMP + Apo-[carboxylase] <=> AMP + Holo-[carboxylase] (R05145, EC 6.3.4.15). Catalysed by BirA family transcriptional regulator, biotin operon repressor / biotin---[acetyl-CoA-carboxylase] ligase: birA.

Modules complete in this genome
Biotin biosynthesis, pimeloyl-ACP/CoA => biotin (M00123)
Pimeloyl-ACP biosynthesis, BioC-BioH pathway, malonyl-ACP => pimeloyl-ACP (M00572)
